Fatty acid biosynthesis in Pochonia chlamydosporia 170

Class: Lipid metabolism. Proteins placed by automatic annotation (unreviewed entries).

Member: very-long-chain (3R)-3-hydroxyacyl-CoA dehydratase (EC 4.2.1.134). Genes: VFPPC_15563 (A0A179FYT9)
  a very-long-chain (3R)-3-hydroxyacyl-CoA = a very-long-chain (2E)-enoyl-CoA + H2O [RHEA:45812]
Member: very-long-chain 3-oxoacyl-CoA reductase (EC 1.1.1.330). Genes: VFPPC_07644 (A0A179FL41)
  a very-long-chain (3R)-3-hydroxyacyl-CoA + NADP(+) = a very-long-chain 3-oxoacyl-CoA + NADPH + H(+) [RHEA:48680]
